A KEGG organism pathway
Organism: Fusobacterium ulcerans (Prokaryotes > Bacteria > Fusobacteriota > Fusobacterium)
Projected from a reference pathway through KEGG orthologs, so not all of it need apply to this organism.

## Reactions
* Acetyl-CoA <=> Acetoacetyl-CoA. 2 Acetyl-CoA <=> CoA + Acetoacetyl-CoA (R00238, EC 2.3.1.9). Catalysed by acetyl-CoA C-acetyltransferase: C4N20_16090, C4N20_11775.
* (S)-3-Hydroxy-3-methylglutaryl-CoA => Acetoacetate + Acetyl-CoA. (S)-3-Hydroxy-3-methylglutaryl-CoA <=> Acetyl-CoA + Acetoacetate (R01360, EC 4.1.3.4). Catalysed by hydroxymethylglutaryl-CoA lyase: C4N20_07665.
* Acetoacetyl-CoA <=> Acetoacetate. Acetoacetyl-CoA + Acetate <=> Acetoacetate + Acetyl-CoA (R01359, EC 2.8.3.8). Catalysed by acetate CoA/acetoacetate CoA-transferase alpha subunit: C4N20_03645; acetate CoA/acetoacetate CoA-transferase beta subunit: C4N20_03640.
* Pyruvate => Acetyl-CoA. Acetyl-CoA + Formate <=> CoA + Pyruvate (R00212, EC 2.3.1.54). Catalysed by formate C-acetyltransferase: pflB (C4N20_05465).
* Pyruvate => Acetyl-CoA. 2 Reduced ferredoxin + Acetyl-CoA + CO2 + 2 H+ <=> 2 Oxidized ferredoxin + Pyruvate + CoA (R01196, EC 1.2.7.1). Catalysed by pyruvate ferredoxin oxidoreductase alpha subunit: porA (C4N20_03940), porA (C4N20_13130), porA (C4N20_09940); pyruvate ferredoxin oxidoreductase beta subunit: C4N20_03935, C4N20_13135, C4N20_09935; pyruvate ferredoxin oxidoreductase delta subunit: C4N20_03945, C4N20_13125, C4N20_09945; pyruvate ferredoxin oxidoreductase gamma subunit: C4N20_09950, C4N20_03950, C4N20_13120; pyruvate-ferredoxin/flavodoxin oxidoreductase: nifJ (C4N20_11080).
* Butanoyl-CoA => Crotonoyl-CoA. Butanoyl-CoA + FAD <=> FADH2 + Crotonoyl-CoA (R01175, EC 1.3.8.1). Catalysed by butyryl-CoA dehydrogenase: C4N20_10245.
* Butanoyl-CoA <=> Butanoic acid. Butanoyl-CoA + Acetate <=> Butanoic acid + Acetyl-CoA (R01179, EC 2.8.3.8). Catalysed by acetate CoA/acetoacetate CoA-transferase alpha subunit: C4N20_03645; acetate CoA/acetoacetate CoA-transferase beta subunit: C4N20_03640.
* Crotonoyl-CoA <=> (S)-3-Hydroxybutanoyl-CoA. (S)-3-Hydroxybutanoyl-CoA <=> Crotonoyl-CoA + H2O (R03026, EC 4.2.1.150). Catalysed by short-chain-enoyl-CoA hydratase: C4N20_11780.
* (S)-3-Hydroxybutanoyl-CoA <=> Acetoacetyl-CoA. (S)-3-Hydroxybutanoyl-CoA + NADP+ <=> Acetoacetyl-CoA + NADPH + H+ (R01976, EC 1.1.1.157). Catalysed by 3-hydroxybutyryl-CoA dehydrogenase: C4N20_08365, C4N20_08875, C4N20_11785.
* (R)-3-Hydroxybutanoyl-CoA <=> Crotonoyl-CoA. (R)-3-Hydroxybutanoyl-CoA <=> Crotonoyl-CoA + H2O (R03027, EC 4.2.1.55). Catalysed by 3-hydroxybutyryl-CoA dehydratase: C4N20_13620, C4N20_10240.
* Vinylacetyl-CoA <=> Crotonoyl-CoA (R03031, EC 5.3.3.3). Catalysed by 4-hydroxybutyryl-CoA dehydratase / vinylacetyl-CoA-Delta-isomerase: C4N20_16050.
* 4-Hydroxybutanoic acid <=> 4-Hydroxybutyryl-CoA. 4-Hydroxybutanoic acid + Acetyl-CoA <=> 4-Hydroxybutyryl-CoA + Acetate (R05336, EC 2.8.3.-). Catalysed by 4-hydroxybutyrate CoA-transferase: C4N20_16040.
* 4-Hydroxybutyryl-CoA <=> Crotonoyl-CoA. 4-Hydroxybutyryl-CoA <=> Crotonoyl-CoA + H2O (R10782, EC 4.2.1.120). Catalysed by 4-hydroxybutyryl-CoA dehydratase / vinylacetyl-CoA-Delta-isomerase: C4N20_16050.

## Compounds on the reference map, across all species
Pyruvate; Acetyl-CoA; L-Glutamate; 2-Oxoglutarate; Succinate; Succinyl-CoA; Fumarate; Methanol; Butanoyl-CoA; Acetoacetate; Acetone; Succinate semialdehyde; Butanoic acid; Acetoacetyl-CoA; 4-Aminobutanoate; (S)-3-Hydroxy-3-methylglutaryl-CoA; (R)-Malate; Diacetyl; (R)-Acetoin; Crotonoyl-CoA; 4-Hydroxybutanoic acid; (R)-3-Hydroxybutanoate; (S)-3-Hydroxybutanoyl-CoA; Maleic acid; Butanal; (S)-Acetoin; Propan-2-ol; Vinylacetyl-CoA; Glutaconyl-1-CoA; Butanoylphosphate; 2-Hydroxyglutarate; (R,R)-Butane-2,3-diol; (S,S)-Butane-2,3-diol; 2-Hydroxyglutaryl-CoA; (R)-3-Hydroxybutanoyl-CoA; (R)-3-((R)-3-Hydroxybutanoyloxy)butanoate; (S)-2-Acetolactate; 1-Butanol; Poly-beta-hydroxybutyrate; 3-Butynoate; 3-Butyn-1-al; 3-Butyn-1-ol; 4-Hydroxybutyryl-CoA; Methyl acetate; meso-2,3-Butanediol; Propane; Butane

The pathway described above: Butanoate metabolism - Fusobacterium ulcerans
KEGG pathway ful00650
Class: Metabolism > Carbohydrate metabolism

## Related pathways
* Glycolysis / Gluconeogenesis; Citrate cycle (TCA cycle); Alanine, aspartate and glutamate metabolism; Arginine and proline metabolism; Pyruvate metabolism; Vitamin B6 metabolism
